RNA processing > organelle machinery > ribonuclease activities > exoribonuclease (RNase R)
Avicennia marina, MapMan bin assignment (PLAZA 5.0)

Identifier: 16.11.1.2
Parent bin: RNA processing > organelle machinery > ribonuclease activities

Genes assigned to this bin (1):
- MSTRG.19080
